A KEGG organism pathway
Organism: Escherichia marmotae (Prokaryotes > Bacteria > Enterobacteria > Escherichia)
Derived from the reference map by orthology, which does not show that the pathway is active here.

Genes
C1192_20325: outer membrane channel protein TolC [K12340]
C1192_24265: EscF/YscF/HrpA family type III secretion system needle major subunit [K03221]
C1192_24215: EscV/YscV/HrcV family type III secretion system export apparatus protein [K03230]
gspD (C1192_24130): type II secretion system protein GspD [K02453]
C1192_24135: type II secretion system protein GspC [K02452]
gspF (C1192_24120): type II secretion system protein GspF [K02455]
gspG (C1192_24115): type II secretion system protein GspG [K02456]
gspH (C1192_24110): type II secretion system protein GspH [K02457]
gspI (C1192_24105): type II secretion system protein GspI [K02458]
gspJ (C1192_24100): type II secretion system protein GspJ [K02459]
C1192_24095: type II secretion system protein [K02460]
C1192_24090: type II secretion system protein GspL [K02461]
C1192_24085: general secretion pathway protein [K02462]
gspE (C1192_24125): type II secretion system protein GspE [K02454; EC 7.4.2.8]
secD (C1192_10625): protein translocase subunit SecD [K03072]
C1192_10620: protein translocase subunit SecF [K03074]
C1192_18175: protein translocase subunit SecE [K03073]
C1192_13615: protein-export membrane protein SecG [K03075]
C1192_14405: preprotein translocase subunit SecY [K03076]
C1192_10630: preprotein translocase subunit YajC [K03210]
C1192_16995: membrane protein insertase YidC [K03217]
C1192_12480: preprotein translocase subunit SecA [K03070; EC 7.4.2.8]
C1192_12485: secA regulator SecM [K13301]
C1192_15250: signal recognition particle-docking protein FtsY [K03110]
C1192_17585: protein-export protein SecB [K03071]
C1192_22460: signal recognition particle protein [K03106; EC 3.6.5.4]
C1192_16325: Sec-independent protein translocase protein TatA [K03116]
C1192_16320: twin-arginine translocase subunit TatB [K03117]
tatC (C1192_16315): twin-arginine translocase subunit TatC [K03118]
C1192_09570: twin-arginine translocase subunit TatA [K03425]
C1192_11700: type VI secretion system tip protein VgrG [K11904]
C1192_11750: type VI secretion system tube protein Hcp [K11903]
C1192_20690: type VI secretion system tube protein Hcp [K11903]
C1192_11745: type VI secretion system lipoprotein TssJ [K11906]
icmF (C1192_11720): type VI secretion system membrane subunit TssM [K11891]
C1192_11735: type VI secretion system protein TssL [K11892]
clpV (C1192_11775): type VI secretion system ATPase TssH [K11907]
clpV (C1192_20695): type VI secretion system ATPase TssH [K11907]

This pathway is Bacterial secretion system - Escherichia marmotae.
KEGG pathway ema03070
Class: Environmental Information Processing > Membrane transport
